MapMan bin: Protein biosynthesis > organelle machinery > mitochondrial ribosome > large ribosomal subunit proteome > component mtRPL20
Species: Lotus japonicus
Database: MapMan bin assignment (PLAZA 5.0)
Identifier: 17.7.1.1.19
Parent bin: Protein biosynthesis > organelle machinery > mitochondrial ribosome > large ribosomal subunit proteome

Genes assigned to this bin (1):
- LjContig00564g0013918
